A KEGG organism pathway
Organism: Temnothorax americanus (Eukaryotes > Animals > Insects > Hymenoptera)
Genes are placed on KEGG's reference pathway by orthology. The organism may not use every step.
Only part of this genome's gene assignments is listed here.

[Interactions and regulation (reference wiring, genes placed by orthology)]
- Mtl/Rac1/143905628 [RAC1] activates Pi3k92e/Pi3k21b.
- Pi3k92e/Pi3k21b indirectly activates Akt.
- Akt indirectly activates Rel.
- Myd88 activates Fadd and the complex of Pll + Tub.
- Fadd activates Dredd.
- The complex of Pll + Tub activates 143902812 [TRAF6].
- 143902812 [TRAF6] activates 143898759 [MAP3K7].
- 143898759 [MAP3K7] activates Ikkbeta, Lic and 143898164 [MAP2K4]/143903809 [MAP2K7] by phosphorylation.
- 143898164 [MAP2K4]/143903809 [MAP2K7] phosphorylates Bsk.
- Bsk phosphorylates Jra.
- Lic phosphorylates 143904879 [P38].
- 143904879 [P38] activates Jra.
- Myd88 activates 143902812 [TRAF6].
- 143899809 [MAP3K7IP1] binds Tab2 and 143898759 [MAP3K7].
- Ikkbeta activates Rel.
- 143902812 [TRAF6] activates 143898759 [MAP3K7].
- Dsor1 phosphorylates Rl.
- Rl activates Jra.
- Myd88 activates Pll.
- Tub binds 143902812 [TRAF6].
- Tub activates Pll by phosphorylation.

[Genes]
- Pi3k92e (143901885): phosphatidylinositol-4,5-bisphosphate 3-kinase catalytic subunit alpha/beta/delta [K00922; EC 2.7.1.153]
- Fadd (143907244): FAS-associated death domain protein [K02373]
- Rel (143901450): nuclear factor NF-kappa-B p105 subunit [K02580]
- Pi3k21b (143897213): phosphoinositide-3-kinase regulatory subunit alpha/beta/delta [K02649]
- 143902812: TNF receptor-associated factor 6 [K03175; EC 2.3.2.27]
- Dsor1 (143906160): mitogen-activated protein kinase kinase 1 [K04368; EC 2.7.12.2]
- Rl (143900608): mitogen-activated protein kinase 1/3 [K04371; EC 2.7.11.24]
- Mtl (143900446): Ras-related C3 botulinum toxin substrate 1 [K04392]
- Rac1 (143905100): Ras-related C3 botulinum toxin substrate 1 [K04392]
- 143905628: Ras-related C3 botulinum toxin substrate 1 [K04392]
- Dredd (143903231): caspase 8 [K04398; EC 3.4.22.61]
- 143899809: TAK1-binding protein 1 [K04403]
- Tab2 (143900884): TAK1-binding protein 2 [K04404]
- 143898759: mitogen-activated protein kinase kinase kinase 7 [K04427; EC 2.7.11.25]
- 143898164: mitogen-activated protein kinase kinase 4 [K04430; EC 2.7.12.2]
- 143903809: mitogen-activated protein kinase kinase 7 [K04431; EC 2.7.12.2]
- Lic (143898062): mitogen-activated protein kinase kinase 3 [K04432; EC 2.7.12.2]
- Bsk (143903779): mitogen-activated protein kinase 8/9/10 (c-Jun N-terminal kinase) [K04440; EC 2.7.11.24]
- 143904879: p38 MAP kinase [K04441; EC 2.7.11.24]
- Jra (143904912): transcription factor AP-1 [K04448]
- Akt (143894293): RAC serine/threonine-protein kinase [K04456; EC 2.7.11.1]
- Myd88 (143900196): myeloid differentiation primary response protein MyD88 [K04729]
- Pll (143899605): interleukin-1 receptor-associated kinase 1 [K04730; EC 2.7.11.1]
- Tub (143896707): interleukin-1 receptor-associated kinase 4 [K04733; EC 2.7.11.1]
- 143904043: toll-interacting protein [K05402]
- Ikkepsilon (143904404): TANK-binding kinase 1 [K05410; EC 2.7.11.10]
- Ikkbeta (143906856): inhibitor of nuclear factor kappa-B kinase subunit beta [K07209; EC 2.7.11.10]

This pathway is Toll-like receptor signaling pathway - Temnothorax americanus.
KEGG pathway tame04620
Class: Organismal Systems > Immune system

Specific families of pattern recognition receptors are responsible for detecting microbial pathogens and generating innate immune responses. Toll-like receptors (TLRs) are membrane-bound receptors identified as homologs of Toll in Drosophila. Mammalian TLRs are expressed on innate immune cells, such as macrophages and dendritic cells, and respond to the membrane components of Gram-positive or Gram-negative bacteria. Pathogen recognition by TLRs provokes rapid activation of innate immunity by inducing production of proinflammatory cytokines and upregulation of costimulatory molecules. TLR signaling pathways are separated into two groups: a MyD88-dependent pathway that leads to the production of proinflammatory cytokines with quick activation of NF-{kappa}B and MAPK, and a MyD88-independent pathway associated with the induction of IFN-beta and IFN-inducible genes, and maturation of dendritic cells with slow activation of NF-{kappa}B and MAPK.
